Organism: Oryza alta
Source: MapMan bin assignment (PLAZA 5.0)

Transcription factor (4):
GWHGAZTO043506, GWHGAZTO074030, GWHGAZTO091047, GWHGAZTO023922

Regulatory protein (12):
GWHGAZTO008333, GWHGAZTO017051, GWHGAZTO024535, GWHGAZTO027421, GWHGAZTO039550, GWHGAZTO045018, GWHGAZTO045019, GWHGAZTO060697, GWHGAZTO068775, GWHGAZTO077299, GWHGAZTO088285, GWHGAZTO092534

MapMan bin: Nutrient uptake > phosphorus assimilation > phosphate signalling
Identifier: 25.3.1
Parent bin: Nutrient uptake > phosphorus assimilation
Child terms with annotated genes: Nutrient uptake > phosphorus assimilation > phosphate signalling > transcription factor (PHR1) (4); Nutrient uptake > phosphorus assimilation > phosphate signalling > regulatory protein (SPX) (12)
